Organism: Plasmodium gonderi. Proteins placed by automatic annotation (unreviewed entries).

Sub-pathway: 5-aminolevulinate from glycine
Step 1 of 1: 5-aminolevulinate synthase (EC 2.3.1.37). Genes: PGO_146210 (A0A1Y1JTU7)
  succinyl-CoA + glycine + H(+) = 5-aminolevulinate + CO2 + CoA [RHEA:12921]

Sub-pathway: coproporphyrinogen-III from 5-aminolevulinate
Step 1 of 4: porphobilinogen synthase (EC 4.2.1.24). Genes: PGO_126820 (A0A1Y1JRQ0)
  2 5-aminolevulinate = porphobilinogen + 2 H2O + H(+) [RHEA:24064]
Step 3 of 4: uroporphyrinogen-III synthase (EC 4.2.1.75). Genes: PGO_146370 (A0A1Y1JMY5)
  hydroxymethylbilane = uroporphyrinogen III + H2O [RHEA:18965]

Sub-pathway: protoporphyrin-IX from protoporphyrinogen-IX
Step 1 of 1: protoporphyrinogen oxidase (EC 1.3.3.4). Genes: PGO_061260 (A0A1Y1JBS5)
  protoporphyrinogen IX + 3 O2 = protoporphyrin IX + 3 H2O2 [RHEA:25576]

Not placed at a step:
Other members. Genes: PGO_093860 (A0A1Y1JFA0), PGO_114020 (A0A1Y1JJV4)

Pathway: protoporphyrin-IX biosynthesis (porphyrin-containing compound metabolism) in Plasmodium gonderi.
